Tetrahydrofolate biosynthesis in Monilinia laxa

Class: Cofactor biosynthesis. Proteins placed by automatic annotation (unreviewed entries).

Sub-pathway: 4-aminobenzoate from chorismate
Step 1 of 2: aminodeoxychorismate synthase (EC 2.6.1.85). Genes: EYC80_006400 (A0A5N6JUR7)
  chorismate + L-glutamine = 4-amino-4-deoxychorismate + L-glutamate [RHEA:11672]

Sub-pathway: 7,8-dihydrofolate from 2-amino-4-hydroxy-6-hydroxymethyl-7,8-dihydropteridine diphosphate and 4-aminobenzoate
Step 1 of 2: dihydropteroate synthase (EC 2.5.1.15); 2-amino-4-hydroxy-6-hydroxymethyldihydropteridine diphosphokinase (EC 2.7.6.3); dihydroneopterin aldolase (EC 4.1.2.25). Genes: EYC80_008265 (A0A5N6JVC9)
  (7,8-dihydropterin-6-yl)methyl diphosphate + 4-aminobenzoate = 7,8-dihydropteroate + diphosphate [RHEA:19949]
  6-hydroxymethyl-7,8-dihydropterin + ATP = (7,8-dihydropterin-6-yl)methyl diphosphate + AMP + H(+) [RHEA:11412]
  7,8-dihydroneopterin = 6-hydroxymethyl-7,8-dihydropterin + glycolaldehyde [RHEA:10540]
